Target: Csf1
Organism: Rattus norvegicus (translated from human by orthology)
Identifier: Q8JZQ0
Protein name: Macrophage colony-stimulating factor 1

Regulation collected from pathway and interaction resources:
- Csf1r acts on Csf1 [CellCall, Cui2007, DIP, HINT, HPMR, HPRD, IntAct, PhosphoPoint, Wang; PMID 22153499, 22483114, 22902366, 26235028, 8355686, 1702217, 7883784, 2408759]
- A6K4I9 activates Csf1 [HPRD, Wang; PMID 11297560]
- Spi1 activates Csf1 [SPIKE; PMID 15676205]
- Signalling regulators without a cited paper, each activates Csf1: A0A8I6A5V4, A0A8I6AIZ9, Crp, Csf2, ENSRNOG00000066746, Ifng, Il10, Il1a, Il6, Inpp5d, Large1, Mir100hgl, Pik3cg, Sell, Tgfb1, Vegfa [Wang]
- Signalling regulators without a cited paper, each inhibits Csf1: Aif1, Ptpn1, Ptpn2 [Wang]
- Rela inhibits (majority of sources) or activates Csf1 [CytReg, ExTRI, HOCOMOCO, KEGG, TRRUST, DoRothEA confidence A; PMID 10919279, 11949945, 18566389, 21106671, 21825016, 21895511]
- Spi1 induces transcription of Csf1 [ARACNe-GTEx, CytReg, ExTRI, GEREDB, RegNetwork, TRED, TRRUST, DoRothEA confidence A; PMID 10080908, 12130514, 25574134, 8622667, 9632776, 9988737]
- Jun (Transcription factor Jun) induces transcription of Csf1 [CytReg, ExTRI, TRRUST, DoRothEA confidence D; PMID 1448070, 24994901, 7642615, 8981358]
- Nfkb1 induces transcription of Csf1 [CytReg, ExTRI, KEGG, RegNetwork, TFactS, TRED, TRRUST, DoRothEA confidence A; PMID 10919279, 11949945, 18566389, 7583532]
- Sp1 (Transcription factor Sp1) represses transcription of Csf1 [CytReg, ExTRI; PMID 8107489, 8407965, 8981362, 9819371]
- Fos (Protein c-Fos) represses transcription of Csf1 [CytReg, ExTRI, PAZAR, DoRothEA confidence D; PMID 1448070, 20869948, 24994901]
- Runx1 induces transcription of Csf1 [ARACNe-GTEx, ExTRI, TRRUST, DoRothEA confidence D; PMID 7969146, 8622667, 9632776]
- Abl1 induces transcription of Csf1 [TRRUST; PMID 18619508, 23418320]
- Egr1 represses transcription of Csf1 [CytReg, ExTRI, PAZAR, DoRothEA confidence D; PMID 8407965, 9819371]
- Sp3 induces transcription of Csf1 [CytReg, ExTRI; PMID 8407965, 8981362]
- A0A0G2JSI8 regulates transcription of Csf1 [HTRIdb; PMID 20610535]
- Atf3 (Cyclic AMP-dependent transcription factor ATF-3) represses transcription of Csf1 [CytReg; PMID 24994901]
- Bcl6 represses transcription of Csf1 [CytReg; PMID 21106671]
- Gfi1 represses transcription of Csf1 [CytReg; PMID 18328744]
- Notch1 (Neurogenic locus notch homolog protein 1) represses transcription of Csf1 [TFactS; PMID 12411305]
- Rbpj represses transcription of Csf1 [TFactS; PMID 12411305]
- Rel represses transcription of Csf1 [CytReg; PMID 18566389]
- Smad1 induces transcription of Csf1 [NTNU.Curated; PMID 16707491]
- Smad4 (SMAD family member 4) induces transcription of Csf1 [ExTRI, NTNU.Curated; PMID 16707491]
- Smad5 (SMAD family member 5) induces transcription of Csf1 [NTNU.Curated; PMID 16707491]
- Tp63 (Tumor protein 63) induces transcription of Csf1 [HTRI, HTRIdb, DoRothEA confidence D; PMID 17521434]
- Wt1 induces transcription of Csf1 [CytReg, ExTRI; PMID 8407965]
- Binding partners, no direction known: A0A8I5ZR21 [HuRI, IntAct; PMID 25416956, 32296183]; Csf1 [DIP, HINT, HPRD, IntAct; PMID 22153499, 22902366, 1455231, 22826234, 26235028, 28655719, 1733926, 8422357]